Protein neddylation in Aspergillus sydowii CBS 593.65

Class: Protein modification. Proteins placed by automatic annotation (unreviewed entries).

Other members. Genes: ASPSYDRAFT_39361 (A0A1L9TYX2), ASPSYDRAFT_193270 (A0A1L9TZ03)
